Secondary metabolism > terpenoids > carotenoid biosynthesis > carotenes > zeta-carotene isomerase (Z-ISO)
Oryza sativa ssp. japonica, MapMan bin assignment (PLAZA 5.0)

Identifier: 9.1.6.1.3
Parent bin: Secondary metabolism > terpenoids > carotenoid biosynthesis > carotenes

Genes assigned to this bin (1):
- LOC4352042 (15-cis-zeta-carotene isomerase, chloroplastic)
